Fatty Acid Oxidation (SMP0373539)

Organism: Grimontia hollisae CIP 101886
Category: Metabolite Pathway / Metabolic
Propagated by homology from SMP0000781

Description:
Fatty acid oxidation is also known as beta-oxidation. The fatty acid oxidation pathway converts fatty acids into acetyl-CoA under both anaerobic and aerobic conditions. Enzymes in this pathway can process short and long chain fatty acids, both starting the conversion of acyl-CoA to enoyl-CoA. The pathway continues in a cycle, each turn removing two carbon atoms from the input acyl-CoA to produce acetyl-CoA and NADH. Fatty acids are an important source of energy because they can be reduced due to their anhydrous properties. In addition, fatty acid oxidation yields more energy when compared to carbohydrates.

Proteins:
3-ketoacyl-CoA thiolase; Fatty acid oxidation complex subunit alpha

Genes in the diagram:
menB, VHA_003535, fadB, fadJ

Compounds and other labels in the diagram:
(3S)-3-hydroxyacyl-CoA ; a 2,3,4- saturated fatty acid; a 2,3,4-saturated fatty acyl CoA ; a 3-oxoacyl-CoA ; Acetyl-CoA; Adenosine monophosphate; Adenosine triphosphate; an oxidized electron-transfer flavoprotein ; a trans-2-enoyl-CoA ; Coenzyme A; Hydrogen Ion; NAD; NADH; Pyrophosphate; Reduced electron-transfer flavoprotein; Water